Organism: Calamus simplicifolius
Source: MapMan bin assignment (PLAZA 5.0)

Metabolite transporter (69):
CALSI_Maker00009086, CALSI_Maker00046124, CALSI_Maker00002883, CALSI_Maker00022755, CALSI_Maker00008690, CALSI_Maker00022772, CALSI_Maker00030868, CALSI_Maker00006083, CALSI_Maker00002887, CALSI_Maker00041866, CALSI_Maker00019829, CALSI_Maker00031246, CALSI_Maker00022750, CALSI_Maker00036569, CALSI_Maker00008746, CALSI_Maker00023683, CALSI_Maker00049903, CALSI_Maker00026512, CALSI_Maker00009931, CALSI_Maker00016923, CALSI_Maker00009963, CALSI_Maker00009323, CALSI_Maker00002886, CALSI_Maker00030124, CALSI_Maker00022902,
CALSI_Maker00027208, CALSI_Maker00051079, CALSI_Maker00019812, CALSI_Maker00029324, CALSI_Maker00011437, CALSI_Maker00001905, CALSI_Maker00028246, CALSI_Maker00022756, CALSI_Maker00011426, CALSI_Maker00037660, CALSI_Maker00047488, CALSI_Maker00031639, CALSI_Maker00011425, CALSI_Maker00041665, CALSI_Maker00034918, CALSI_Maker00001904, CALSI_Maker00011430, CALSI_Maker00027281, CALSI_Maker00010419, CALSI_Maker00041666, CALSI_Maker00038258, CALSI_Maker00036635, CALSI_Maker00022893, CALSI_Maker00001453, CALSI_Maker00029342,
CALSI_Maker00036106, CALSI_Maker00049080, CALSI_Maker00038303, CALSI_Maker00011783, CALSI_Maker00043770, CALSI_Maker00028279, CALSI_Maker00005421, CALSI_Maker00048835, CALSI_Maker00002222, CALSI_Maker00046668, CALSI_Maker00027222, CALSI_Maker00009704, CALSI_Maker00009633, CALSI_Maker00022758, CALSI_Maker00008692, CALSI_Maker00000310, CALSI_Maker00001910, CALSI_Maker00029322, CALSI_Maker00000306

Metabolite transporter (1):
CALSI_Maker00029882

Metal-citrate complex transporter (6):
CALSI_Maker00012045 CALSI_Maker00001206 CALSI_Maker00038526 CALSI_Maker00018225 CALSI_Maker00041981 CALSI_Maker00028942

MapMan bin: Solute transport > carrier-mediated transport > MOP superfamily > MATE family
Identifier: 24.2.4.1
Parent bin: Solute transport > carrier-mediated transport > MOP superfamily
Child terms with annotated genes: Solute transport > carrier-mediated transport > MOP superfamily > MATE family > metabolite transporter (DTX) (69); Solute transport > carrier-mediated transport > MOP superfamily > MATE family > metabolite transporter (EDS5) (1); Solute transport > carrier-mediated transport > MOP superfamily > MATE family > metal-citrate complex transporter (FRD) (6)
